Homologous recombination - Acetobacterium wieringae
KEGG pathway awi03440
Organism: Acetobacterium wieringae (Prokaryotes > Bacteria > Clostridia > Acetobacterium)
Derived from the reference map by orthology, which does not show that the pathway is active here.
Only part of this genome's gene assignments is listed here.
Class: Genetic Information Processing > Replication and repair

Genes
- CHL1_001755: polyribonucleotide nucleotidyltransferase [K00962; EC 2.7.7.8]
- dnaB (CHL1_003634): replicative DNA helicase [K02314; EC 5.6.2.3]
- dnaG (CHL1_001100): DNA primase [K02316; EC 2.7.7.101]
- CHL1_002574: DNA polymerase III subunit alpha [K02337; EC 2.7.7.7]
- dnaN (CHL1_000001): DNA polymerase III subunit beta [K02338; EC 2.7.7.7]
- holA (CHL1_001459): DNA polymerase III subunit delta [K02340; EC 2.7.7.7]
- holB (CHL1_003625): DNA polymerase III subunit delta' [K02341; EC 2.7.7.7]
- CHL1_000601: exonuclease [K02342; EC 2.7.7.7]
- dnaX (CHL1_000956): DNA polymerase III subunit gamma/tau [K02343; EC 2.7.7.7]
- ruvB (CHL1_002550): Holliday junction branch migration DNA helicase RuvB [K03551; EC 5.6.2.4]
- recA (CHL1_001749): recombination protein RecA [K03553]
- CHL1_000837: ATP-dependent RecD-like DNA helicase [K03581; EC 3.1.11.5]
- recO (CHL1_001796): DNA repair protein RecO (recombination protein O) [K03584]
- recF (CHL1_000003): DNA replication and repair protein RecF [K03629]
- recQ (CHL1_001941): DNA helicase RecQ [K03654; EC 5.6.2.4]
- recG (CHL1_002118): ATP-dependent DNA helicase RecG [K03655; EC 5.6.2.4]
- CHL1_002889: putative DNA binding domain-containing protein [K03655; EC 5.6.2.4]
- pcrA (CHL1_000270): DNA helicase PcrA [K03657; EC 5.6.2.4]
- CHL1_003092: ATP-dependent helicase [K03657; EC 5.6.2.4]
- CHL1_003240: AAA family ATPase [K03657; EC 5.6.2.4]
- CHL1_003485: ATP-binding domain-containing protein [K03657; EC 5.6.2.4]
- CHL1_000986: PolC-type DNA polymerase III [K03763; EC 2.7.7.7]
- priA (CHL1_002132): primosomal protein N' [K04066; EC 5.6.2.4]
- recR (CHL1_000958): recombination protein RecR [K06187]
- recJ (CHL1_002158): single-stranded-DNA-specific exonuclease [K07462; EC 3.1.-.-]
- addA (CHL1_000971): helicase-exonuclease AddAB subunit AddA [K16898; EC 5.6.2.4, 3.1.-.-]
- CHL1_000970: exodeoxyribonuclease V subunit gamma [K16899; EC 5.6.2.4, 3.1.-.-]
